Organism: Nocardioides pocheonensis. Proteins placed by automatic annotation (unreviewed entries).

Sub-pathway: acetyl-CoA from acetate
Step 1 of 2: acetate kinase (EC 2.7.2.1). Genes: ackA (EFL26_09125, A0A3N0GRI9)
  acetate + ATP = acetyl phosphate + ADP [RHEA:11352]

Pathway: acetyl-CoA biosynthesis (metabolic intermediate biosynthesis) in Nocardioides pocheonensis.
